MapMan bin: Vesicle trafficking > exocytic trafficking > secretory vesicle trafficking > ECHIDNA-YIP trafficking complex
Species: Marchantia polymorpha
Database: MapMan bin assignment (PLAZA 5.0)
Identifier: 22.5.3.2
Parent bin: Vesicle trafficking > exocytic trafficking > secretory vesicle trafficking
Child terms with annotated genes: Vesicle trafficking > exocytic trafficking > secretory vesicle trafficking > ECHIDNA-YIP trafficking complex > component ECHIDNA (2); Vesicle trafficking > exocytic trafficking > secretory vesicle trafficking > ECHIDNA-YIP trafficking complex > component YIP4 (1); Vesicle trafficking > exocytic trafficking > secretory vesicle trafficking > ECHIDNA-YIP trafficking complex > component YIP5 (1)

Vesicle trafficking > exocytic trafficking > secretory vesicle trafficking > ECHIDNA-YIP trafficking complex > component ECHIDNA (2):
Mapoly0097s0058, Mapoly0126s0022

Vesicle trafficking > exocytic trafficking > secretory vesicle trafficking > ECHIDNA-YIP trafficking complex > component YIP4 (1):
- Mapoly0113s0010

Vesicle trafficking > exocytic trafficking > secretory vesicle trafficking > ECHIDNA-YIP trafficking complex > component YIP5 (1):
- Mapoly0005s0055
